Organism: Homo sapiens

Predicted complexes listed under this subunit:
1. [this subunit], TASOR [hu.MAP2]
2. TASOR2, ZNF597, [this subunit] [hu.MAP2]
3. ZNF200, TASOR2, [this subunit] [hu.MAP3]
4. ZNF200, TASOR2, [this subunit], TASOR [hu.MAP3]
5. TASOR2, ZNF597, [this subunit], TASOR [hu.MAP, hu.MAP2]
6. BCLAF3, ERH, ZNF200, ANKDD1A, TASOR2, ZNF597, [this subunit], TASOR [hu.MAP3]

Subunit: MPHOSPH8